AGORA2 Photobacterium angustum S14: Transport, periplasmatic (part 2 of 2)
Organism: Photobacterium angustum S14
302 reactions.
Reactions are grouped by the subsystem they have in other AGORA2 strains.

151. Glycyl-L-glutamine transport via ABC system, periplasmatic
   ATP [cytoplasm] + Glycyl-L-glutamine [periplasm] + H2O [cytoplasm] -> ADP [cytoplasm] + Glycyl-L-glutamine [cytoplasm] + H+ [cytoplasm] + phosphate [cytoplasm]

152. Glycyl-L-glutamate diffusion extracellular to periplasm
   Glycyl-L-glutamate [extracellular] <-> Glycyl-L-glutamate [periplasm]

153. Glycyl-L-glutamate transport via ABC system, periplasmatic
   ATP [cytoplasm] + Glycyl-L-glutamate [periplasm] + H2O [cytoplasm] -> ADP [cytoplasm] + Glycyl-L-glutamate [cytoplasm] + H+ [cytoplasm] + phosphate [cytoplasm]

154. glycogen, structure 2 (glycogenin-1,6-{7[1,4-Glc], 4[1,4-Glc]}) diffusion extracellular to periplasm
   glycogen, structure 2 (glycogenin-1,6-{7[1,4-Glc], 4[1,4-Glc]}) [extracellular] <-> glycogen, structure 2 (glycogenin-1,6-{7[1,4-Glc], 4[1,4-Glc]}) [periplasm]

155. glycogen, structure 4 (glycogenin-1,6-{2[1,4-Glc], [1,4-Glc]}) diffusion extracellular to periplasm
   glycogen, structure 4 (glycogenin-1,6-{2[1,4-Glc], [1,4-Glc]}) [extracellular] <-> glycogen, structure 4 (glycogenin-1,6-{2[1,4-Glc], [1,4-Glc]}) [periplasm]

156. glycogen, structure 5 (glycogenin-2[1,4-Glc]) diffusion extracellular to periplasm
   glycogen, structure 5 (glycogenin-2[1,4-Glc]) [extracellular] <-> glycogen, structure 5 (glycogenin-2[1,4-Glc]) [periplasm]

157. Glycylleucine diffusion extracellular to periplasm
   Glycylleucine [extracellular] <-> Glycylleucine [periplasm]

158. Transport of Glycylleucine by the Apical Pept1 Amino Acid Transporters, periplasmatic
   Glycylleucine [periplasm] + H+ [periplasm] -> Glycylleucine [cytoplasm] + H+ [cytoplasm]

159. Glycyl-L-methionine diffusion extracellular to periplasm
   Glycyl-L-methionine [extracellular] <-> Glycyl-L-methionine [periplasm]

160. Glycyl-L-methionine transport via ABC system, periplasmatic
   ATP [cytoplasm] + Glycyl-L-methionine [periplasm] + H2O [cytoplasm] -> ADP [cytoplasm] + Glycyl-L-methionine [cytoplasm] + H+ [cytoplasm] + phosphate [cytoplasm]

161. Glycylphenylalanine diffusion extracellular to periplasm
   Glycylphenylalanine [extracellular] <-> Glycylphenylalanine [periplasm]

162. Glycyl-L-phenylalanine transport via ABC system, periplasmatic
   ATP [cytoplasm] + Glycylphenylalanine [periplasm] + H2O [cytoplasm] -> ADP [cytoplasm] + Glycylphenylalanine [cytoplasm] + H+ [cytoplasm] + phosphate [cytoplasm]

163. Glycylproline diffusion extracellular to periplasm
   Glycylproline [extracellular] <-> Glycylproline [periplasm]

164. Glycyl-L-proline transport via ABC system, periplasmatic
   ATP [cytoplasm] + Glycylproline [periplasm] + H2O [cytoplasm] -> ADP [cytoplasm] + Glycylproline [cytoplasm] + H+ [cytoplasm] + phosphate [cytoplasm]

165. Glycyl-L-tyrosine diffusion extracellular to periplasm
   Glycyl-L-tyrosine [extracellular] <-> Glycyl-L-tyrosine [periplasm]

166. Glycyl-L-tyrosine transport via ABC system, periplasmatic
   ATP [cytoplasm] + Glycyl-L-tyrosine [periplasm] + H2O [cytoplasm] -> ADP [cytoplasm] + Glycyl-L-tyrosine [cytoplasm] + H+ [cytoplasm] + phosphate [cytoplasm]

167. Glycine diffusion extracellular to periplasm
   Glycine [extracellular] <-> Glycine [periplasm]

168. glycine transport in via proton symport, periplasmatic
   Glycine [periplasm] + H+ [periplasm] -> Glycine [cytoplasm] + H+ [cytoplasm]

169. glycine reversible transport via sodium symport, periplasmatic
   Glycine [periplasm] + Sodium [periplasm] <-> Glycine [cytoplasm] + Sodium [cytoplasm]

170. Water diffusion extracellular to periplasm
   H2O [extracellular] <-> H2O [periplasm]

171. H2O Transport via Diffusion, periplasmatic
   H2O [periplasm] <-> H2O [cytoplasm]

172. Hexadecanoate (n-C16:0) diffusion extracellular to periplasm
   Hexadecanoate (n-C16:0) [extracellular] <-> Hexadecanoate (n-C16:0) [periplasm]

173. Hexadecanoate transport via proton symport, periplasmatic
   H+ [periplasm] + Hexadecanoate (n-C16:0) [periplasm] -> H+ [cytoplasm] + Hexadecanoate (n-C16:0) [cytoplasm]

174. Mercury (Hg+2) ABC transporter, periplasmatic
   ATP [cytoplasm] + H2O [cytoplasm] + Hg2+ [cytoplasm] -> ADP [cytoplasm] + H+ [cytoplasm] + Hg2+ [periplasm] + phosphate [cytoplasm]

175. Hg2+ diffusion extracellular to periplasm
   Hg2+ [extracellular] <-> Hg2+ [periplasm]

176. L-histidine diffusion extracellular to periplasm
   L-histidine [extracellular] <-> L-histidine [periplasm]

177. L-histidine transport via ABC system, periplasmatic, EC 3.6.3.21
   ATP [cytoplasm] + H2O [cytoplasm] + L-histidine [periplasm] -> ADP [cytoplasm] + H+ [cytoplasm] + L-histidine [cytoplasm] + phosphate [cytoplasm]

178. Hypoxanthine diffusion extracellular to periplasm
   Hypoxanthine [extracellular] <-> Hypoxanthine [periplasm]

179. Hypoxanthine transport irreversible, periplasmatic
   Hypoxanthine [periplasm] -> Hypoxanthine [cytoplasm]

180. proton diffusion extracellular to periplasm
   H+ [extracellular] <-> H+ [periplasm]

181. L-isoleucine diffusion extracellular to periplasm
   L-isoleucine [extracellular] <-> L-isoleucine [periplasm]

182. L-isoleucine reversible transport via proton symport, periplasmatic
   H+ [periplasm] + L-isoleucine [periplasm] <-> H+ [cytoplasm] + L-isoleucine [cytoplasm]

183. Inosine diffusion extracellular to periplasm
   Inosine [extracellular] <-> Inosine [periplasm]

184. Inosine Transport in via Proton Symport, Reversible, periplasmatic
   H+ [periplasm] + Inosine [periplasm] <-> H+ [cytoplasm] + Inosine [cytoplasm]

185. D-lactate diffusion extracellular to periplasm
   D-lactate [extracellular] <-> D-lactate [periplasm]

186. D-Lactate Transport via Proton Symport, periplasmatic
   H+ [periplasm] + D-lactate [periplasm] <-> H+ [cytoplasm] + D-lactate [cytoplasm]

187. L-lactate diffusion extracellular to periplasm
   L-lactate [extracellular] <-> L-lactate [periplasm]

188. L-Lactate Reversible Transport via Proton Symport, periplasmatic
   H+ [periplasm] + L-lactate [periplasm] <-> H+ [cytoplasm] + L-lactate [cytoplasm]

189. L-leucine diffusion extracellular to periplasm
   L-leucine [extracellular] <-> L-leucine [periplasm]

190. L-leucine reversible transport via proton symport, periplasmatic
   H+ [periplasm] + L-leucine [periplasm] <-> H+ [cytoplasm] + L-leucine [cytoplasm]

191. Maltohexaose diffusion extracellular to periplasm
   Maltohexaose [extracellular] <-> Maltohexaose [periplasm]

192. maltohexaose transport via ABC system, periplasmatic
   ATP [cytoplasm] + H2O [cytoplasm] + Maltohexaose [periplasm] -> ADP [cytoplasm] + H+ [cytoplasm] + Maltohexaose [cytoplasm] + phosphate [cytoplasm]

193. maltotriose diffusion extracellular to periplasm
   maltotriose [extracellular] <-> maltotriose [periplasm]

194. Maltotriose transport via ABC system, periplasmatic, EC 3.6.3
   ATP [cytoplasm] + H2O [cytoplasm] + maltotriose [periplasm] -> ADP [cytoplasm] + H+ [cytoplasm] + maltotriose [cytoplasm] + phosphate [cytoplasm]

195. Maltose diffusion extracellular to periplasm
   Maltose [extracellular] <-> Maltose [periplasm]

196. maltose transport via ABC system, periplasmatic, EC 3.6.3.19
   ATP [cytoplasm] + H2O [cytoplasm] + Maltose [periplasm] -> ADP [cytoplasm] + H+ [cytoplasm] + Maltose [cytoplasm] + phosphate [cytoplasm]

197. maltose transport via PEP:Pyr PTS, periplasmatic
   Maltose [periplasm] + Phosphoenolpyruvate [cytoplasm] -> Maltose 6-phosphate [cytoplasm] + Pyruvate [cytoplasm]

198. D-Mannose 6-phosphate diffusion extracellular to periplasm
   D-Mannose 6-phosphate [extracellular] <-> D-Mannose 6-phosphate [periplasm]

199. Mannose-6-phosphate transport via phosphate antiport, periplasmatic
   D-Mannose 6-phosphate [periplasm] + 2 phosphate [cytoplasm] -> D-Mannose 6-phosphate [cytoplasm] + 2 phosphate [periplasm]

200. D-Mannose diffusion extracellular to periplasm
   D-Mannose [extracellular] <-> D-Mannose [periplasm]

201. mannose transport via ABC transporter, periplasmatic
   ATP [cytoplasm] + H2O [cytoplasm] + D-Mannose [periplasm] -> ADP [cytoplasm] + H+ [cytoplasm] + D-Mannose [cytoplasm] + phosphate [cytoplasm]

202. D-mannose transport via PEP:Pyr PTS, periplasmatic
   D-Mannose [periplasm] + Phosphoenolpyruvate [cytoplasm] -> D-Mannose 6-phosphate [cytoplasm] + Pyruvate [cytoplasm]

203. L-methionyl-L-alanine diffusion extracellular to periplasm
   L-methionyl-L-alanine [extracellular] <-> L-methionyl-L-alanine [periplasm]

204. L-methionyl-L-alanine transport via ABC system, periplasmatic
   ATP [cytoplasm] + H2O [cytoplasm] + L-methionyl-L-alanine [periplasm] -> ADP [cytoplasm] + H+ [cytoplasm] + L-methionyl-L-alanine [cytoplasm] + phosphate [cytoplasm]

205. L-methionine-R-sulfoxide diffusion extracellular to periplasm
   L-methionine-R-sulfoxide [extracellular] <-> L-methionine-R-sulfoxide [periplasm]

206. L-methionine R-oxide transport via ABC system, periplasmatic
   ATP [cytoplasm] + H2O [cytoplasm] + L-methionine-R-sulfoxide [periplasm] -> ADP [cytoplasm] + H+ [cytoplasm] + L-methionine-R-sulfoxide [cytoplasm] + phosphate [cytoplasm]

207. L-Methionine Sulfoxide diffusion extracellular to periplasm
   L-Methionine Sulfoxide [extracellular] <-> L-Methionine Sulfoxide [periplasm]

208. L-methionine S-oxide transport via ABC system, periplasmatic
   ATP [cytoplasm] + H2O [cytoplasm] + L-Methionine Sulfoxide [periplasm] -> ADP [cytoplasm] + H+ [cytoplasm] + L-Methionine Sulfoxide [cytoplasm] + phosphate [cytoplasm]

209. D-Methionine diffusion extracellular to periplasm
   D-Methionine [extracellular] <-> D-Methionine [periplasm]

210. D-methionine transport via ABC system, periplasmatic
   ATP [cytoplasm] + H2O [cytoplasm] + D-Methionine [periplasm] -> ADP [cytoplasm] + H+ [cytoplasm] + D-Methionine [cytoplasm] + phosphate [cytoplasm]

211. L-methionine diffusion extracellular to periplasm
   L-methionine [extracellular] <-> L-methionine [periplasm]

212. L-methionine transport via ABC system, periplasmatic
   ATP [cytoplasm] + H2O [cytoplasm] + L-methionine [periplasm] -> ADP [cytoplasm] + H+ [cytoplasm] + L-methionine [cytoplasm] + phosphate [cytoplasm]

213. magnesium diffusion extracellular to periplasm
   magnesium [extracellular] <-> magnesium [periplasm]

214. magnesium transport via ABC system, periplasmatic
   ATP [cytoplasm] + H2O [cytoplasm] + magnesium [periplasm] -> ADP [cytoplasm] + H+ [cytoplasm] + magnesium [cytoplasm] + phosphate [cytoplasm]

215. magnesium transport in/out via permease (no H+), periplasmatic
   magnesium [cytoplasm] <-> magnesium [periplasm]

216. Mn2+ diffusion extracellular to periplasm
   Mn2+ [extracellular] <-> Mn2+ [periplasm]

217. manganese transport via ABC system, periplasmatic
   ATP [cytoplasm] + H2O [cytoplasm] + Mn2+ [periplasm] -> ADP [cytoplasm] + H+ [cytoplasm] + Mn2+ [cytoplasm] + phosphate [cytoplasm]

218. manganese transport in via proton symport, periplasmatic
   H+ [periplasm] + Mn2+ [periplasm] -> H+ [cytoplasm] + Mn2+ [cytoplasm]

219. D-Mannitol diffusion extracellular to periplasm
   D-Mannitol [extracellular] <-> D-Mannitol [periplasm]

220. mannitol transport via PEP:Pyr PTS, periplasmatic
   D-Mannitol [periplasm] + Phosphoenolpyruvate [cytoplasm] -> D-Mannitol 1-phosphate [cytoplasm] + Pyruvate [cytoplasm]

221. Sodium diffusion extracellular to periplasm
   Sodium [extracellular] <-> Sodium [periplasm]

222. Sodium Proton Antiporter (H:Na Is 1:1), periplasmatic
   H+ [periplasm] + Sodium [cytoplasm] <-> H+ [cytoplasm] + Sodium [periplasm]

223. Transport of Ammonium ion, periplasmatic
   Ammonium [periplasm] <-> Ammonium [cytoplasm]

224. Ammonium diffusion extracellular to periplasm
   Ammonium [extracellular] <-> Ammonium [periplasm]

225. Nitrate diffusion extracellular to periplasm
   Nitrate [extracellular] <-> Nitrate [periplasm]

226. nitrate transport via ABC system, periplasmatic, EC 3.6.3.26
   ATP [cytoplasm] + H2O [cytoplasm] + Nitrate [periplasm] -> ADP [cytoplasm] + H+ [cytoplasm] + Nitrate [cytoplasm] + phosphate [cytoplasm]

227. O2 transport in via diffusion, periplasmatic
   O2 [periplasm] -> O2 [cytoplasm]

228. O2 diffusion extracellular to periplasm
   O2 [extracellular] <-> O2 [periplasm]

229. octadecanoate (n-C18:0) diffusion extracellular to periplasm
   octadecanoate (n-C18:0) [extracellular] <-> octadecanoate (n-C18:0) [periplasm]

230. Octadecanoate transport via proton symport, periplasmatic
   H+ [periplasm] + octadecanoate (n-C18:0) [periplasm] -> H+ [cytoplasm] + octadecanoate (n-C18:0) [cytoplasm]

231. Lead diffusion extracellular to periplasm
   Lead [extracellular] <-> Lead [periplasm]

232. Lead (Pb+2) ABC transporter, periplasmatic
   ATP [cytoplasm] + H2O [cytoplasm] + Lead [cytoplasm] -> ADP [cytoplasm] + H+ [cytoplasm] + Lead [periplasm] + phosphate [cytoplasm]

233. Protoheme diffusion extracellular to periplasm
   Protoheme [extracellular] <-> Protoheme [periplasm]

234. Heme transport via ABC system, periplasmatic
   ATP [cytoplasm] + H2O [cytoplasm] + Protoheme [periplasm] -> ADP [cytoplasm] + H+ [cytoplasm] + Protoheme [cytoplasm] + phosphate [cytoplasm]

235. L-phenylalanine diffusion extracellular to periplasm
   L-phenylalanine [extracellular] <-> L-phenylalanine [periplasm]

236. L-phenylalanine reversible transport via proton symport, periplasmatic
   H+ [periplasm] + L-phenylalanine [periplasm] <-> H+ [cytoplasm] + L-phenylalanine [cytoplasm]

237. phosphate transport via ABC system, periplasmatic
   ATP [cytoplasm] + H2O [cytoplasm] + phosphate [periplasm] -> ADP [cytoplasm] + H+ [cytoplasm] + 2 phosphate [cytoplasm]

238. PIt6b irreversible, periplasmatic
   H+ [periplasm] + phosphate [periplasm] -> H+ [cytoplasm] + phosphate [cytoplasm]

239. PIt7ir, periplasmatic
   3 Sodium [periplasm] + phosphate [periplasm] -> 3 Sodium [cytoplasm] + phosphate [cytoplasm]

240. hydrogenphosphate diffusion extracellular to periplasm
   phosphate [extracellular] <-> phosphate [periplasm]

241. (R)-Pantothenate diffusion extracellular to periplasm
   (R)-Pantothenate [extracellular] <-> (R)-Pantothenate [periplasm]

242. Pantothenate sodium symporter, periplasmatic
   Sodium [periplasm] + (R)-Pantothenate [periplasm] -> Sodium [cytoplasm] + (R)-Pantothenate [cytoplasm]

243. Diphosphate export via proton symport, periplasmatic
   H+ [cytoplasm] + Diphosphate [cytoplasm] -> H+ [periplasm] + Diphosphate [periplasm]

244. Diphosphate diffusion extracellular to periplasm
   Diphosphate [extracellular] <-> Diphosphate [periplasm]

245. Phenylpropanoate diffusion extracellular to periplasm
   Phenylpropanoate [extracellular] <-> Phenylpropanoate [periplasm]

246. 3-phenylpropionate transport via proton symport, reversible, periplasmatic
   H+ [periplasm] + Phenylpropanoate [periplasm] <-> H+ [cytoplasm] + Phenylpropanoate [cytoplasm]

247. L-proline diffusion extracellular to periplasm
   L-proline [extracellular] <-> L-proline [periplasm]

248. Transport of Proline via Pat4, periplasmatic
   L-proline [periplasm] <-> L-proline [cytoplasm]

249. L-proline transport via ABC system, periplasmatic
   ATP [cytoplasm] + H2O [cytoplasm] + L-proline [periplasm] -> ADP [cytoplasm] + H+ [cytoplasm] + phosphate [cytoplasm] + L-proline [cytoplasm]

250. L proline transport in via proton symport, periplasmatic
   H+ [periplasm] + L-proline [periplasm] -> H+ [cytoplasm] + L-proline [cytoplasm]

251. Na+/Proline-L Symporter, periplasmatic
   Sodium [periplasm] + L-proline [periplasm] -> Sodium [cytoplasm] + L-proline [cytoplasm]

252. Putrescine diffusion extracellular to periplasm
   Putrescine [extracellular] <-> Putrescine [periplasm]

253. Putrescine-ABC transport, periplasmatic, EC 3.6.3.31
   ATP [cytoplasm] + H2O [cytoplasm] + Putrescine [periplasm] -> ADP [cytoplasm] + H+ [cytoplasm] + phosphate [cytoplasm] + Putrescine [cytoplasm]

254. putrescine transport in via proton symport, periplasmatic
   H+ [periplasm] + Putrescine [periplasm] -> H+ [cytoplasm] + Putrescine [cytoplasm]

255. D-ribose diffusion extracellular to periplasm
   D-ribose [extracellular] <-> D-ribose [periplasm]

256. D-ribose transport via ABC system, periplasmatic, EC 3.6.3.17
   ATP [cytoplasm] + H2O [cytoplasm] + D-ribose [periplasm] -> ADP [cytoplasm] + H+ [cytoplasm] + phosphate [cytoplasm] + D-ribose [cytoplasm]

257. D-ribose transport out via ABC system, periplasmatic
   ATP [cytoplasm] + H2O [cytoplasm] + D-ribose [cytoplasm] -> ADP [cytoplasm] + H+ [cytoplasm] + phosphate [cytoplasm] + D-ribose [periplasm]

258. Salicin diffusion extracellular to periplasm
   Salicin [extracellular] <-> Salicin [periplasm]

259. salicin transport via PEP:Pyr PTS, periplasmatic
   Phosphoenolpyruvate [cytoplasm] + Salicin [periplasm] -> Pyruvate [cytoplasm] + Salicin 6-phosphate [cytoplasm]

260. D-glucitol diffusion extracellular to periplasm
   D-glucitol [extracellular] <-> D-glucitol [periplasm]

261. D sorbitol transport via PEPPyr PTS, periplasmatic
   Phosphoenolpyruvate [cytoplasm] + D-glucitol [periplasm] -> Pyruvate [cytoplasm] + D-Sorbitol 6-phosphate [cytoplasm]

262. L-serine diffusion extracellular to periplasm
   L-serine [extracellular] <-> L-serine [periplasm]

263. L-serine reversible transport via proton symport, periplasmatic
   H+ [periplasm] + L-serine [periplasm] <-> H+ [cytoplasm] + L-serine [cytoplasm]

264. Siroheme diffusion extracellular to periplasm
   Siroheme [extracellular] <-> Siroheme [periplasm]

265. Siroheme transport via ABC system, periplasmatic
   ATP [cytoplasm] + H2O [cytoplasm] + Siroheme [periplasm] -> ADP [cytoplasm] + H+ [cytoplasm] + phosphate [cytoplasm] + Siroheme [cytoplasm]

266. sulfate diffusion extracellular to periplasm
   sulfate [extracellular] <-> sulfate [periplasm]

267. sulfate transport in via proton symport, periplasmatic
   H+ [periplasm] + sulfate [periplasm] <-> H+ [cytoplasm] + sulfate [cytoplasm]

268. sulfate transport via ABC system, periplasmatic, EC 3.6.3.25
   ATP [cytoplasm] + H2O [cytoplasm] + sulfate [periplasm] -> ADP [cytoplasm] + H+ [cytoplasm] + phosphate [cytoplasm] + sulfate [cytoplasm]

269. Spermidine diffusion extracellular to periplasm
   Spermidine [extracellular] <-> Spermidine [periplasm]

270. spermidine transport via ABC system, periplasmatic, EC 3.6.3.31
   ATP [cytoplasm] + H2O [cytoplasm] + Spermidine [periplasm] -> ADP [cytoplasm] + H+ [cytoplasm] + phosphate [cytoplasm] + Spermidine [cytoplasm]

271. Succinate diffusion extracellular to periplasm
   Succinate [extracellular] <-> Succinate [periplasm]

272. Succintate transport via proton symport (3 H), periplasmatic
   3 H+ [periplasm] + Succinate [periplasm] -> 3 H+ [cytoplasm] + Succinate [cytoplasm]

273. succinate transport via proton symport, periplasmatic
   H+ [periplasm] + Succinate [periplasm] <-> H+ [cytoplasm] + Succinate [cytoplasm]

274. Sucrose diffusion extracellular to periplasm
   Sucrose [extracellular] <-> Sucrose [periplasm]

275. sucrose transport via PEP:Pyr PTS, periplasmatic
   Phosphoenolpyruvate [cytoplasm] + Sucrose [periplasm] -> Pyruvate [cytoplasm] + Sucrose 6-phosphate [cytoplasm]

276. Taurine diffusion extracellular to periplasm
   Taurine [extracellular] <-> Taurine [periplasm]

277. taurine transport via ABC system, periplasmatic, EC 3.6.3.36
   ATP [cytoplasm] + H2O [cytoplasm] + Taurine [periplasm] -> ADP [cytoplasm] + H+ [cytoplasm] + phosphate [cytoplasm] + Taurine [cytoplasm]

278. Taurocholate diffusion extracellular to periplasm
   taurocholate [extracellular] <-> taurocholate [periplasm]

279. taurochenodeoxycholate diffusion extracellular to periplasm
   taurochenodeoxycholate [extracellular] <-> taurochenodeoxycholate [periplasm]

280. Thiamin diffusion extracellular to periplasm
   Thiamin [extracellular] <-> Thiamin [periplasm]

281. thiamine transport via ABC system, periplasmatic
   ATP [cytoplasm] + H2O [cytoplasm] + Thiamin [periplasm] -> ADP [cytoplasm] + H+ [cytoplasm] + phosphate [cytoplasm] + Thiamin [cytoplasm]

282. Thymidine diffusion extracellular to periplasm
   Thymidine [extracellular] <-> Thymidine [periplasm]

283. Thymidine Transport in via Proton Symport Reversible, periplasmatic
   H+ [periplasm] + Thymidine [periplasm] <-> H+ [cytoplasm] + Thymidine [cytoplasm]

284. Trimethylamine N-oxide diffusion extracellular to periplasm
   Trimethylamine N-oxide [extracellular] <-> Trimethylamine N-oxide [periplasm]

285. trimethylamine diffusion extracellular to periplasm
   trimethylamine [extracellular] <-> trimethylamine [periplasm]

286. Trehalose diffusion extracellular to periplasm
   Trehalose [extracellular] <-> Trehalose [periplasm]

287. trehalose transport via PEP:Pyr PTS, periplasmatic, EC 2.7.1.69
   Phosphoenolpyruvate [cytoplasm] + Trehalose [periplasm] -> Pyruvate [cytoplasm] + alpha,alpha-Trehalose 6-phosphate [cytoplasm]

288. L-tryptophan diffusion extracellular to periplasm
   L-tryptophan [extracellular] <-> L-tryptophan [periplasm]

289. L-tryptophan reversible transport via proton symport, periplasmatic
   H+ [periplasm] + L-tryptophan [periplasm] <-> H+ [cytoplasm] + L-tryptophan [cytoplasm]

290. tetradecanoate (n-C14:0) diffusion extracellular to periplasm
   tetradecanoate (n-C14:0) [extracellular] <-> tetradecanoate (n-C14:0) [periplasm]

291. Tetradecanoate transport via proton symport, periplasmatic
   H+ [periplasm] + tetradecanoate (n-C14:0) [periplasm] -> H+ [cytoplasm] + tetradecanoate (n-C14:0) [cytoplasm]

292. Tyr-194 of apo-glycogenin protein (primer for glycogen synthesis) diffusion extracellular to periplasm
   Tyr-194 of apo-glycogenin protein (primer for glycogen synthesis) [extracellular] <-> Tyr-194 of apo-glycogenin protein (primer for glycogen synthesis) [periplasm]

293. L-tyrosine diffusion extracellular to periplasm
   L-tyrosine [extracellular] <-> L-tyrosine [periplasm]

294. L-tyrosine reversible transport via proton symport, periplasmatic
   H+ [periplasm] + L-tyrosine [periplasm] <-> H+ [cytoplasm] + L-tyrosine [cytoplasm]

295. uracil diffusion extracellular to periplasm
   uracil [extracellular] <-> uracil [periplasm]

296. uracil transport in via proton symport, periplasmatic
   H+ [periplasm] + uracil [periplasm] -> H+ [cytoplasm] + uracil [cytoplasm]

297. Uridine diffusion extracellular to periplasm
   Uridine [extracellular] <-> Uridine [periplasm]

298. Uridine Transport in via Proton Symport Reversible, periplasmatic
   H+ [periplasm] + Uridine [periplasm] <-> H+ [cytoplasm] + Uridine [cytoplasm]

299. L-valine diffusion extracellular to periplasm
   L-valine [extracellular] <-> L-valine [periplasm]

300. L-valine reversible transport via proton symport, periplasmatic
   H+ [periplasm] + L-valine [periplasm] <-> H+ [cytoplasm] + L-valine [cytoplasm]

301. aldehydo-D-xylose diffusion extracellular to periplasm
   aldehydo-D-xylose [extracellular] <-> aldehydo-D-xylose [periplasm]

302. D-Xylose Reversible Transport, periplasmatic
   aldehydo-D-xylose [periplasm] <-> aldehydo-D-xylose [cytoplasm]